A KEGG organism pathway
Organism: Candidatus Rhabdochlamydia porcellionis (Prokaryotes > Bacteria > Chlamydiota > Rhabdochlamydia)
Derived from the reference map by orthology, which does not show that the pathway is active here.
Only part of this genome's gene assignments is listed here.

## Interactions and regulation (reference wiring, genes placed by orthology)
Nitrogen is linked to RHAB15C_0000285 [ptsN] (relation type not given).

## Genes
RHAB15C_0000285: PTS system mannose-specific EIIBCA component [K02806; EC 2.7.1.-]
RHAB15C_0000356: Phosphoenolpyruvate-protein phosphotransferase [K08483; EC 2.7.3.9]

This pathway is Phosphotransferase system (PTS) - Candidatus Rhabdochlamydia porcellionis.
KEGG pathway rpor02060
Class: Environmental Information Processing > Membrane transport

The phosphoenolpyruvate (PEP)-dependent phosphotransferase system (PTS) is a major mechanism used by bacteria for uptake of carbohydrates, particularly hexoses, hexitols, and disaccharides, where the source of energy is from PEP. The PTS consists of two general components, enzyme I (EI) and histidine phosphocarrier protein (HPr), and of membrane-bound sugar specific permeases (enzymes II). Each enzyme II (EII) complex consists of one or two hydrophobic integral membrane domains (domains C and D) and two hydrophilic domains (domains A and B). EII complexes may exist as distinct proteins or as a single multidomain protein. The PTS catalyzes the uptake of carbohydrates and their conversion into their respective phosphoesters during transport. There are four successive phosphoryl transfers in the PTS. Initial autophosphorylation of EI, using PEP as a substrate, is followed by transfer of the phosphoryl group from EI to HPr. EIIA catalyzes the self-phosphoryl transfer from HPr after which the phosphoryl group is transferred to histidine or cysteine residues of EIIB. The sugar is transported through the membrane-bound EIIC and is phosphorylated by the appropriate sugar-specific EIIB.
